A KEGG organism pathway
Organism: Rhizobium anhuiense bv. trifolii (Prokaryotes > Bacteria > Alphaproteobacteria > Rhizobium)
Projected from a reference pathway through KEGG orthologs, so not all of it need apply to this organism.

[Reaction sequence 1 (genes listed for only part of it)]
1) D-Glyceraldehyde 3-phosphate + Pyruvate <=> 1-Deoxy-D-xylulose 5-phosphate. Pyruvate + D-Glyceraldehyde 3-phosphate <=> 1-Deoxy-D-xylulose 5-phosphate + CO2 (R05636, EC 2.2.1.7). Catalysed by 1-deoxy-D-xylulose-5-phosphate synthase: dxs (NE851_14795).
2) 1-Deoxy-D-xylulose 5-phosphate => 2-C-Methyl-D-erythritol 4-phosphate. 2-C-Methyl-D-erythritol 4-phosphate + NADP+ <=> 1-Deoxy-D-xylulose 5-phosphate + NADPH + H+ (R05688, EC 1.1.1.267). Catalysed by 1-deoxy-D-xylulose-5-phosphate reductoisomerase: dxr (NE851_31155).
3) 2-C-Methyl-D-erythritol 4-phosphate => 4-(Cytidine 5'-diphospho)-2-C-methyl-D-erythritol. 2-C-Methyl-D-erythritol 4-phosphate + CTP <=> 4-(Cytidine 5'-diphospho)-2-C-methyl-D-erythritol + Diphosphate (R05633, EC 2.7.7.60). Catalysed by 2-C-methyl-D-erythritol 4-phosphate cytidylyltransferase / 2-C-methyl-D-erythritol 2,4-cyclodiphosphate synthase: NE851_20230.
4) 4-(Cytidine 5'-diphospho)-2-C-methyl-D-erythritol => 2-Phospho-4-(cytidine 5'-diphospho)-2-C-methyl-D-erythritol. 4-(Cytidine 5'-diphospho)-2-C-methyl-D-erythritol + ATP <=> 2-Phospho-4-(cytidine 5'-diphospho)-2-C-methyl-D-erythritol + ADP (R05634, EC 2.7.1.148). Catalysed by 4-diphosphocytidyl-2-C-methyl-D-erythritol kinase: NE851_14605.
5) 2-Phospho-4-(cytidine 5'-diphospho)-2-C-methyl-D-erythritol => 2-C-Methyl-D-erythritol 2,4-cyclodiphosphate. 2-Phospho-4-(cytidine 5'-diphospho)-2-C-methyl-D-erythritol <=> 2-C-Methyl-D-erythritol 2,4-cyclodiphosphate + CMP (R05637, EC 4.6.1.12). Catalysed by 2-C-methyl-D-erythritol 4-phosphate cytidylyltransferase / 2-C-methyl-D-erythritol 2,4-cyclodiphosphate synthase: NE851_20230.
6) 2-C-Methyl-D-erythritol 2,4-cyclodiphosphate => 1-Hydroxy-2-methyl-2-butenyl 4-diphosphate. 2-C-Methyl-D-erythritol 2,4-cyclodiphosphate + 2 Reduced ferredoxin <=> 1-Hydroxy-2-methyl-2-butenyl 4-diphosphate + H2O + 2 Oxidized ferredoxin (R08689, EC 1.17.7.1). Catalysed by (E)-4-hydroxy-3-methylbut-2-enyl-diphosphate synthase: ispG (NE851_09215). Alternatively: 1-Hydroxy-2-methyl-2-butenyl 4-diphosphate + H2O + Oxidized flavodoxin <=> 2-C-Methyl-D-erythritol 2,4-cyclodiphosphate + Reduced flavodoxin (R10859, EC 1.17.7.3). Catalysed by (E)-4-hydroxy-3-methylbut-2-enyl-diphosphate synthase: ispG.
7) 1-Hydroxy-2-methyl-2-butenyl 4-diphosphate => Isopentenyl diphosphate. 1-Hydroxy-2-methyl-2-butenyl 4-diphosphate + 2 Reduced ferredoxin + 2 H+ <=> Isopentenyl diphosphate + 2 Oxidized ferredoxin + H2O (R05884, EC 1.17.7.4). Catalysed by 4-hydroxy-3-methylbut-2-en-1-yl diphosphate reductase: ispH (NE851_15040).
8) Isopentenyl diphosphate <=> Dimethylallyl diphosphate. Reaction R01123. No gene is listed for this step.

[Reaction sequence 2 (genes listed for only part of it)]
1) Dimethylallyl diphosphate + Isopentenyl diphosphate => Geranyl diphosphate. Dimethylallyl diphosphate + Isopentenyl diphosphate <=> Diphosphate + Geranyl diphosphate (R01658, EC 2.5.1.1). Catalysed by farnesyl diphosphate synthase: NE851_09205.
2) Geranyl diphosphate + Isopentenyl diphosphate => trans,trans-Farnesyl diphosphate. Geranyl diphosphate + Isopentenyl diphosphate <=> Diphosphate + trans,trans-Farnesyl diphosphate (R02003, EC 2.5.1.10). Catalysed by farnesyl diphosphate synthase: NE851_09205.
3) trans,trans-Farnesyl diphosphate + Isopentenyl diphosphate => Geranylgeranyl diphosphate. Reaction R02061. No gene is listed for this step.

[Further reactions]
Acetyl-CoA <=> Acetoacetyl-CoA. 2 Acetyl-CoA <=> CoA + Acetoacetyl-CoA (R00238, EC 2.3.1.9). Catalysed by acetyl-CoA C-acetyltransferase: NE851_00490, NE851_09170, NE851_12945, NE851_32780.
1-Hydroxy-2-methyl-2-butenyl 4-diphosphate => Dimethylallyl diphosphate. Dimethylallyl diphosphate + 2 Oxidized ferredoxin + H2O <=> 1-Hydroxy-2-methyl-2-butenyl 4-diphosphate + 2 Reduced ferredoxin + 2 H+ (R08210, EC 1.17.7.4). Catalysed by 4-hydroxy-3-methylbut-2-en-1-yl diphosphate reductase: ispH.
trans,trans-Farnesyl diphosphate => di-trans,poly-cis-Undecaprenyl diphosphate. trans,trans-Farnesyl diphosphate + 8 Isopentenyl diphosphate <=> di-trans,poly-cis-Undecaprenyl diphosphate + 8 Diphosphate (R06447, EC 2.5.1.31). Catalysed by undecaprenyl diphosphate synthase: NE851_20085.
trans,trans-Farnesyl diphosphate => all-trans-Octaprenyl diphosphate. trans,trans-Farnesyl diphosphate + 5 Isopentenyl diphosphate <=> all-trans-Octaprenyl diphosphate + 5 Diphosphate (R09248, EC 2.5.1.90). Catalysed by octaprenyl-diphosphate synthase: NE851_14615.

The pathway described above: Terpenoid backbone biosynthesis - Rhizobium anhuiense bv. trifolii
KEGG pathway raw00900
Class: Metabolism > Metabolism of terpenoids and polyketides
